# DNA damage response > nucleotide excision repair (NER) > global genome nucleotide excision repair (GG-NER) > UV-damaged DNA-binding protein (UV-DDB) heterodimer > ubiquitination complex adapter component DDB1

Organism: Punica granatum
Source: MapMan bin assignment (PLAZA 5.0)

Genes assigned to this bin (1):
- PGR031G0855

Identifier: 14.6.1.3.1
Parent bin: DNA damage response > nucleotide excision repair (NER) > global genome nucleotide excision repair (GG-NER) > UV-damaged DNA-binding protein (UV-DDB) heterodimer
